Organism: Rattus norvegicus (translated from human by orthology)
Evidence: text mining, prediction, high-throughput screens or automatic expansion of pathway diagrams; not curated as such by hand

Text-mined or predicted regulation:
1. Egf acts on [this gene product] [BEL-Large-Corpus; PMID 17081983]
2. A0A8I5ZY95 induces transcription of [this gene product] [ExTRI; PMID 10524199, 9135152]
3. A6HQV2 represses transcription of [this gene product] [TFactS, DoRothEA confidence D; PMID 11719506]
4. A6JX14 induces transcription of [this gene product] [ExTRI; PMID 12815265]
5. Fos (Protein c-Fos) regulates transcription of [this gene product] [PAZAR, DoRothEA confidence D; PMID 20139302]
6. Transcription factors without a cited paper, each regulates transcription of [this gene product]: A0A8I5ZMQ8, E2f4, Egr1, Esr1, Gata2, Gata3, Hnf4a, Tfap2c [PAZAR, DoRothEA confidence D]; A6IHA5, A6K4S7, A6KIC0, Ascl1, Bhlhe40, Cebpz, Cux1, Etv4, Hbp1, Irf3, Klf6, Mnt, Mynn, Nfe2l2, Nfyb, Sp2, Tcf3, Tgif2, Zeb1, Zfp658, Zhx2 [ReMap, DoRothEA confidence D]; Mitf [PAZAR, ReMap, DoRothEA confidence B]

Target: Tom1
Identifier: F7EYC4